A KEGG organism pathway
Organism: Nocardia brasiliensis (Prokaryotes > Bacteria > Actinomycetota > Nocardia)
Projected from a reference pathway through KEGG orthologs, so not all of it need apply to this organism.

Reactions:
- Long-chain acyl-CoA + Primary alcohol => Wax ester. Long-chain acyl-CoA + Long-chain alcohol <=> CoA + Wax ester (R13459, EC 2.3.1.75). Catalysed by wax synthase / diacylglycerol O-acyltransferase: O3I_010110, O3I_018115, O3I_018220, O3I_026150, O3I_035015, O3I_041575.
- Long-chain acyl-CoA => Long-chain alcohol. Long-chain acyl-CoA + 2 NADPH + 2 H+ <=> Long-chain alcohol + 2 NADP+ + CoA (R10104, EC 1.2.1.84). Catalysed by alcohol-forming fatty acyl-CoA reductase: O3I_017655.

The pathway described above: Cutin, suberine and wax biosynthesis - Nocardia brasiliensis
KEGG pathway nbr00073
Class: Metabolism > Lipid metabolism
